chlorophyll a degradation I

Organism: Cucumis sativus
Source: CucumberCyc enzyme list, placed on PMN pathways by enzyme name (computationally predicted pathway/genome database)

Reaction steps:
1. chlorophyll a + H2O => H+ + chlorophyllide a + phytol (EC 3.1.1.14; RXN-7738)
   enzyme: Chlorophyllase, encoded by Cucsa.386840, Cucsa.168360, Cucsa.033830
2. chlorophyllide a + 2 H+ => pheophorbide a + Mg2+ (EC 4.99.1.10; RXN-7739)
   enzyme: magnesium dechelatase, encoded by Cucsa.077260
3. pheophorbide a + dioxygen + 2 reduced ferredoxin [iron-sulfur] cluster + 2 H+ => epoxypheophorbide a + H2O + 2 oxidized ferredoxin [iron-sulfur] cluster (RXN-17252)
   enzyme: pheophorbide a oxygenase, encoded by Cucsa.200370, Cucsa.200390, Cucsa.200400, Cucsa.142410, Cucsa.142420, Cucsa.142430, Cucsa.142440, Cucsa.271340
4. epoxypheophorbide a + H2O => red chlorophyll catabolite (RXN-17253; spontaneous)
5. red chlorophyll catabolite + 2 reduced ferredoxin [iron-sulfur] cluster + 2 H+ => primary fluorescent chlorophyll catabolite + 2 oxidized ferredoxin [iron-sulfur] cluster (EC 1.3.7.12; RXN-7741)
   enzyme: red chlorophyll catabolite reductase, encoded by Cucsa.367000
6. pheophorbide a + H2O + H+ => pyropheophorbide a + methanol + CO2 (EC 3.1.1.82; 3.1.1.82-RXN)
   enzyme: pheophorbidase, encoded by Cucsa.061680, Cucsa.174360
   follows step 2

Genes (15): Cucsa.386840, Cucsa.168360, Cucsa.033830, Cucsa.077260, Cucsa.200370, Cucsa.200390, Cucsa.200400, Cucsa.142410, Cucsa.142420, Cucsa.142430, Cucsa.142440, Cucsa.271340, Cucsa.367000, Cucsa.061680, Cucsa.174360

Identifier: PWY-5098
Pathway class: Chlorophyll a Degradation
Evidence in the reference record: computational

Summary (from the reference record of this pathway):
General Information: Chlorophyll degradation, corresponding to the loss of green color, is an integral part of leaf senescence and fruit ripening [PMID 16113212, 15012204, 10767575, 12675736]. Chlorophyll degradation occurs in plastids and is divided into early steps which are common to all plants and lead to the production of a colourless, blue-fluorescing intermediate (primary fluorescent chlorophyll catabolite or pFCC) via the formation of a red chlorophyll catabolite (RCC). The final steps of chlorophyll catabolism are species-specific and involve a diversity of modifications of pFCC before the catabolites are finally stored in the vacuole in the form of NCCs [PMID 15012204, 16448336]. NCCs share a common tetrapyrrolic skeleton with an oxygenolytically opened porphyrin macrocycle, with peripheral, species-specific modification at several side chains within different NCCs. The final conversion of modified FCCs to NCCs is a non-enzymatic reaction catalyzed by the acidic vacuolar pH. Enzymatic steps: One of the first step of chlorophyll degradation is dephytylation, or removal of the phytol moiety of the compound. A substantial portion of this phytol remains esterified with fatty acids and with acetic acid, whilst the rest is photooxidatively converted into various isoprenoid compounds. This step is catalyzed by chlorophyllases which have been described in several plants species (for review see [PMID 16448336]) and acts primarily on chlorophyll a. The second enzyme of the pathway, Mg dechelatase, remains elusive. This enzyme catalyzes the release of Mg2+ from chlorophyllide a in exchange from two protons to form pheophorbide a. Since the purification of the protein has been unsuccessful and has led to the detection of a low-molecular-weight compound rather than a protein, the removal of Mg2+ from chlorophyllide a has been postulated to be performed by a 'Mg-dechelating substance', or MCS. It is uncertain whether MCS represents an active cofactor of Mg-dechelatase. The structure of either Mg-dechelatase or MCS remains to be determined [PMID 16448336]. The next two steps are decisive in the loss of green colour. The ring-opening of, and production of the first identifiable colourless product pFCC from pheophorbide a requires two proteins from gerontoplasts membranes and stroma. Opening of the ring through oxygenolysis of pheophorbide a is catalyzed by the membrane-localized, nonheme iron-containing monooxygenase, pheophorbide a oxygenase (PaO) which yields red bilin RCC. This compound is channeled to RCCR which further reduces it to form pFCC. Both enzymes use reduced ferredoxin as immediate electron donor[PMID 15012204].
